Pentose and glucuronate interconversion in Seohaeicola zhoushanensis

Class: Carbohydrate metabolism. Proteins placed by automatic annotation (unreviewed entries).

Member: mannonate dehydratase (EC 4.2.1.8). Genes: uxuA (GCM10017056_51510, A0A8J3MB00)
  D-mannonate = 2-dehydro-3-deoxy-D-gluconate + H2O [RHEA:20097]
Member: glucuronate isomerase (EC 5.3.1.12). Genes: uxaC (GCM10017056_25590, A0A8J3GXL4)
  aldehydo-D-galacturonate = keto-D-tagaturonate [RHEA:27702]
  D-glucuronate = D-fructuronate [RHEA:13049]
